Pathway: Phenazine biosynthesis - Bradyrhizobium septentrionale
KEGG pathway bsep00405
Organism: Bradyrhizobium septentrionale (Prokaryotes > Bacteria > Alphaproteobacteria > Bradyrhizobium)
The steps and any description are KEGG's general ones. This genome's genes are matched to them by orthology.
Class: Metabolism > Biosynthesis of other secondary metabolites

[Reactions]
(5S,6S)-6-Amino-5-hydroxycyclohexa-1,3-diene-1-carboxylate <=> (1R,6S)-6-Amino-5-oxocyclohex-2-ene-1-carboxylate (R09707, EC 5.3.3.17). Catalysed by trans-2,3-dihydro-3-hydroxyanthranilate isomerase: HAP48_0045830.
5-Methylphenazine-1-carboxylate => Pyocyanine. 5-Methylphenazine-1-carboxylate + NADH + Oxygen <=> Pyocyanine + NAD+ + CO2 + H2O (R11346, EC 1.14.13.218). Catalysed by 5-methylphenazine-1-carboxylate 1-monooxygenase: HAP48_0006725, HAP48_0032155.
Phenazine-1-carboxylate => 1-Hydroxyphenazine. Phenazine-1-carboxylate + NADH + Oxygen + H+ <=> 1-Hydroxyphenazine + NAD+ + CO2 + H2O (R11578, EC 1.14.13.218). Catalysed by 5-methylphenazine-1-carboxylate 1-monooxygenase: HAP48_0006725, HAP48_0032155.
